Organism: Homo sapiens

Components:
PER2 (Period circadian protein homolog 2, UniProt O15055)
CSNK1D (Casein kinase I isoform delta, UniProt P48730)
GAPVD1 (GTPase-activating protein and VPS9 domain-containing protein 1, UniProt Q14C86)
ZNF618 (Zinc finger protein 618, UniProt Q5T7W0)
DBNDD1 (Dysbindin domain-containing protein 1, UniProt Q9H9R9)

hu.MAP: huMAP3_08629.1
Evidence: machine learning method evidence used in automatic assertion (ECO:0008004)

Complex: Predicted complex CSNK1D-DBNDD1-GAPVD1-PER2 and others
Complex Portal accession: CPX-10626